Guanine degradation in Pachycephala philippinensis

Class: Purine metabolism. Proteins placed by automatic annotation (unreviewed entries).

Sub-pathway: xanthine from guanine
Step 1 of 1: guanine deaminase (EC 3.5.4.3). Genes: Gda (PACPHI_R02769, A0A7K9PFA3)
  guanine + H2O + H(+) = xanthine + NH4(+) [RHEA:14665]
